Purine metabolism - Sulfitobacter donghicola
KEGG pathway sdo00230
Organism: Sulfitobacter donghicola (Prokaryotes > Bacteria > Alphaproteobacteria > Sulfitobacter)
Genes are placed on KEGG's reference pathway by orthology. The organism may not use every step.
Class: Metabolism > Nucleotide metabolism

## De novo purine biosynthesis, PRPP + glutamine => IMP (module M00048, complete in this genome)
1) 5-Phospho-alpha-D-ribose 1-diphosphate + L-Glutamine => 5-Phosphoribosylamine. 5-Phosphoribosylamine + Diphosphate + L-Glutamate <=> L-Glutamine + 5-Phospho-alpha-D-ribose 1-diphosphate + H2O (R01072, EC 2.4.2.14). Catalysed by amidophosphoribosyltransferase: SD1155_07630.
2) 5-Phosphoribosylamine => 5'-Phosphoribosylglycinamide. ATP + 5-Phosphoribosylamine + Glycine <=> ADP + Orthophosphate + 5'-Phosphoribosylglycinamide (R04144, EC 6.3.4.13). Catalysed by phosphoribosylamine---glycine ligase: SD1155_07650.
3) 5'-Phosphoribosylglycinamide => 5'-Phosphoribosyl-N-formylglycinamide. 10-Formyltetrahydrofolate + 5'-Phosphoribosylglycinamide <=> Tetrahydrofolate + 5'-Phosphoribosyl-N-formylglycinamide (R04325, EC 2.1.2.2). Catalysed by phosphoribosylglycinamide formyltransferase 1: purN (SD1155_07640).
4) 5'-Phosphoribosyl-N-formylglycinamide => 2-(Formamido)-N1-(5'-phosphoribosyl)acetamidine. ATP + 5'-Phosphoribosyl-N-formylglycinamide + L-Glutamine + H2O <=> ADP + Orthophosphate + 2-(Formamido)-N1-(5'-phosphoribosyl)acetamidine + L-Glutamate (R04463, EC 6.3.5.3). Catalysed by phosphoribosylformylglycinamidine synthase subunit PurS: SD1155_07615; phosphoribosylformylglycinamidine synthase subunit PurQ / glutaminase: SD1155_07620; phosphoribosylformylglycinamidine synthase subunit PurL: purL (SD1155_07625).
5) 2-(Formamido)-N1-(5'-phosphoribosyl)acetamidine => Aminoimidazole ribotide. ATP + 2-(Formamido)-N1-(5'-phosphoribosyl)acetamidine <=> ADP + Orthophosphate + Aminoimidazole ribotide (R04208, EC 6.3.3.1). Catalysed by phosphoribosylformylglycinamidine cyclo-ligase: SD1155_07635.
6) Aminoimidazole ribotide => 5-Carboxyamino-1-(5-phospho-D-ribosyl)imidazole. ATP + Aminoimidazole ribotide + HCO3- <=> ADP + Orthophosphate + 5-Carboxyamino-1-(5-phospho-D-ribosyl)imidazole (R07404, EC 6.3.4.18). Catalysed by 5-(carboxyamino)imidazole ribonucleotide synthase: SD1155_07605.
7) 5-Carboxyamino-1-(5-phospho-D-ribosyl)imidazole <=> 1-(5-Phospho-D-ribosyl)-5-amino-4-imidazolecarboxylate (R07405, EC 5.4.99.18). Catalysed by 5-(carboxyamino)imidazole ribonucleotide mutase: purE (SD1155_07600).
8) 1-(5-Phospho-D-ribosyl)-5-amino-4-imidazolecarboxylate <=> 1-(5'-Phosphoribosyl)-5-amino-4-(N-succinocarboxamide)-imidazole. ATP + 1-(5-Phospho-D-ribosyl)-5-amino-4-imidazolecarboxylate + L-Aspartate <=> ADP + Orthophosphate + 1-(5'-Phosphoribosyl)-5-amino-4-(N-succinocarboxamide)-imidazole (R04591, EC 6.3.2.6). Catalysed by phosphoribosylaminoimidazole-succinocarboxamide synthase: SD1155_07610.
9) 1-(5'-Phosphoribosyl)-5-amino-4-(N-succinocarboxamide)-imidazole <=> 1-(5'-Phosphoribosyl)-5-amino-4-imidazolecarboxamide. 1-(5'-Phosphoribosyl)-5-amino-4-(N-succinocarboxamide)-imidazole <=> Fumarate + 1-(5'-Phosphoribosyl)-5-amino-4-imidazolecarboxamide (R04559, EC 4.3.2.2). Catalysed by adenylosuccinate lyase: SD1155_11565.
10) 1-(5'-Phosphoribosyl)-5-amino-4-imidazolecarboxamide => 1-(5'-Phosphoribosyl)-5-formamido-4-imidazolecarboxamide. 10-Formyltetrahydrofolate + 1-(5'-Phosphoribosyl)-5-amino-4-imidazolecarboxamide <=> Tetrahydrofolate + 1-(5'-Phosphoribosyl)-5-formamido-4-imidazolecarboxamide (R04560, EC 2.1.2.3). Catalysed by phosphoribosylaminoimidazolecarboxamide formyltransferase / IMP cyclohydrolase: purH (SD1155_07645).
11) 1-(5'-Phosphoribosyl)-5-formamido-4-imidazolecarboxamide <=> IMP. IMP + H2O <=> 1-(5'-Phosphoribosyl)-5-formamido-4-imidazolecarboxamide (R01127, EC 3.5.4.10). Catalysed by phosphoribosylaminoimidazolecarboxamide formyltransferase / IMP cyclohydrolase: purH.

## Guanine ribonucleotide biosynthesis, IMP => GDP,GTP (module M00050, complete in this genome)
1) IMP => Xanthosine 5'-phosphate. IMP + NAD+ + H2O <=> Xanthosine 5'-phosphate + NADH + H+ (R01130, EC 1.1.1.205). Catalysed by IMP dehydrogenase: SD1155_04835.
2) Xanthosine 5'-phosphate => GMP. ATP + Xanthosine 5'-phosphate + Ammonia <=> AMP + Diphosphate + GMP (R01230, EC 6.3.5.2). Catalysed by GMP synthase (glutamine-hydrolysing): SD1155_04840. Alternatively: ATP + Xanthosine 5'-phosphate + L-Glutamine + H2O <=> AMP + Diphosphate + GMP + L-Glutamate (R01231, EC 6.3.5.2). Catalysed by GMP synthase (glutamine-hydrolysing): SD1155_04840.
3) GMP <=> GDP. ATP + GMP <=> ADP + GDP (R00332, EC 2.7.4.8). Catalysed by guanylate kinase: SD1155_08210.
4) GDP <=> GTP. ATP + GDP <=> ADP + GTP (R00330, EC 2.7.4.6). Catalysed by nucleoside-diphosphate kinase: SD1155_09460.

## Adenine ribonucleotide biosynthesis, IMP => ADP,ATP (module M00049, complete in this genome)
1) IMP => N6-(1,2-Dicarboxyethyl)-AMP. GTP + IMP + L-Aspartate <=> GDP + Orthophosphate + N6-(1,2-Dicarboxyethyl)-AMP (R01135, EC 6.3.4.4). Catalysed by adenylosuccinate synthase: SD1155_04160.
2) N6-(1,2-Dicarboxyethyl)-AMP => AMP. N6-(1,2-Dicarboxyethyl)-AMP <=> Fumarate + AMP (R01083, EC 4.3.2.2). Catalysed by adenylosuccinate lyase: SD1155_11565.
3) AMP <=> ADP. ATP + AMP <=> 2 ADP (R00127, EC 2.7.4.3). Catalysed by adenylate kinase: SD1155_00790.
4) ADP <=> ATP. ATP + NDP <=> ADP + Nucleoside triphosphate (R00331, EC 2.7.4.6). Catalysed by nucleoside-diphosphate kinase: SD1155_09460.

## Deoxyribonucleotide biosynthesis, ADP/GDP/CDP/UDP => dATP/dGTP/dCTP/dUTP (module M00053, complete in this genome)
1) ADP => dADP. dADP + Thioredoxin disulfide + H2O <=> Thioredoxin + ADP (R02017, EC 1.17.4.1). Catalysed by ribonucleoside-diphosphate reductase alpha chain: SD1155_06430; ribonucleoside-diphosphate reductase beta chain: nrdF (SD1155_06435).
2) dADP <=> dATP. ATP + dADP <=> ADP + dATP (R01137, EC 2.7.4.6). Catalysed by nucleoside-diphosphate kinase: SD1155_09460.
3) New starting compound: GDP => dGDP. dGDP + Thioredoxin disulfide + H2O <=> GDP + Thioredoxin (R02019, EC 1.17.4.1). Catalysed by ribonucleoside-diphosphate reductase alpha chain: SD1155_06430; ribonucleoside-diphosphate reductase beta chain: nrdF.
4) dGDP <=> dGTP. ATP + dGDP <=> ADP + dGTP (R01857, EC 2.7.4.6). Catalysed by nucleoside-diphosphate kinase: SD1155_09460.
5) New starting compound: CDP => dCDP. dCDP + Thioredoxin disulfide + H2O <=> Thioredoxin + CDP (R02024, EC 1.17.4.1). Catalysed by ribonucleoside-diphosphate reductase alpha chain: SD1155_06430; ribonucleoside-diphosphate reductase beta chain: nrdF.
6) dCDP => dCTP. ATP + dCDP <=> ADP + dCTP (R02326, EC 2.7.4.6). Catalysed by nucleoside-diphosphate kinase: SD1155_09460.
7) New starting compound: UDP => dUDP. dUDP + Thioredoxin disulfide + H2O <=> Thioredoxin + UDP (R02018, EC 1.17.4.1). Catalysed by ribonucleoside-diphosphate reductase alpha chain: SD1155_06430; ribonucleoside-diphosphate reductase beta chain: nrdF.
8) dUDP => dUTP. ATP + dUDP <=> ADP + dUTP (R02331, EC 2.7.4.6). Catalysed by nucleoside-diphosphate kinase: SD1155_09460.

## Further reactions
  Adenosine => Inosine. Adenosine + H2O <=> Inosine + Ammonia (R01560, EC 3.5.4.4). Catalysed by purine-nucleoside/S-methyl-5'-thioadenosine phosphorylase / adenosine deaminase: SD1155_08095.
  Inosine <=> Hypoxanthine. Inosine + Orthophosphate <=> Hypoxanthine + alpha-D-Ribose 1-phosphate (R01863, EC 2.4.2.1). Catalysed by purine-nucleoside phosphorylase: deoD (SD1155_00405); purine-nucleoside/S-methyl-5'-thioadenosine phosphorylase / adenosine deaminase: SD1155_08095.
  Guanosine <=> Guanine. Guanosine + Orthophosphate <=> Guanine + alpha-D-Ribose 1-phosphate (R02147, EC 2.4.2.1). Catalysed by purine-nucleoside phosphorylase: deoD; purine-nucleoside/S-methyl-5'-thioadenosine phosphorylase / adenosine deaminase: SD1155_08095.
  D-Ribose 5-phosphate => 5-Phospho-alpha-D-ribose 1-diphosphate. ATP + D-Ribose 5-phosphate <=> AMP + 5-Phospho-alpha-D-ribose 1-diphosphate (R01049, EC 2.7.6.1). Catalysed by ribose-phosphate pyrophosphokinase: SD1155_05185.
  1-(5'-Phosphoribosyl)-5-amino-4-imidazolecarboxamide <=> 5-Amino-4-imidazolecarboxyamide. 1-(5'-Phosphoribosyl)-5-amino-4-imidazolecarboxamide + Diphosphate <=> 5-Amino-4-imidazolecarboxyamide + 5-Phospho-alpha-D-ribose 1-diphosphate (R04378, EC 2.4.2.7). Catalysed by adenine phosphoribosyltransferase: SD1155_10235.
  Hypoxanthine => IMP. IMP + Diphosphate <=> Hypoxanthine + 5-Phospho-alpha-D-ribose 1-diphosphate (R01132, EC 2.4.2.8). Catalysed by hypoxanthine phosphoribosyltransferase: hpt (SD1155_05235).
  Adenine <=> Deoxyadenosine. Deoxyadenosine + Orthophosphate <=> Adenine + 2-Deoxy-D-ribose 1-phosphate (R02557, EC 2.4.2.1). Catalysed by purine-nucleoside phosphorylase: deoD.
  Deoxyadenosine => dAMP. ATP + Deoxyadenosine <=> ADP + dAMP (R02089, EC 2.7.1.76). Catalysed by deoxyadenosine/deoxycytidine kinase: SD1155_05570.
  dAMP <=> dADP. ATP + dAMP <=> ADP + dADP (R01547, EC 2.7.4.3). Catalysed by adenylate kinase: SD1155_00790.
  Deoxyinosine <=> Hypoxanthine. Deoxyinosine + Orthophosphate <=> Hypoxanthine + 2-Deoxy-D-ribose 1-phosphate (R02748, EC 2.4.2.1). Catalysed by purine-nucleoside phosphorylase: deoD.
  AMP <=> Adenine. AMP + Diphosphate <=> Adenine + 5-Phospho-alpha-D-ribose 1-diphosphate (R00190, EC 2.4.2.7). Catalysed by adenine phosphoribosyltransferase: SD1155_10235.
  Adenosine <=> Adenine. Adenosine + Orthophosphate <=> Adenine + alpha-D-Ribose 1-phosphate (R01561, EC 2.4.2.1). Catalysed by purine-nucleoside phosphorylase: deoD; purine-nucleoside/S-methyl-5'-thioadenosine phosphorylase / adenosine deaminase: SD1155_08095.
  Xanthine => Xanthosine 5'-phosphate. Xanthosine 5'-phosphate + Diphosphate <=> Xanthine + 5-Phospho-alpha-D-ribose 1-diphosphate (R02142, EC 2.4.2.22, 2.4.2.8). Catalysed by hypoxanthine phosphoribosyltransferase: hpt; xanthine phosphoribosyltransferase: xpt (SD1155_04825).
  Xanthosine <=> Xanthine. Xanthosine + Orthophosphate <=> Xanthine + alpha-D-Ribose 1-phosphate (R02297, EC 2.4.2.1). Catalysed by purine-nucleoside phosphorylase: deoD.
  Urea => HCO3- + Ammonia. Urea + 2 H2O <=> HCO3- + 2 Ammonia (R13420, EC 3.5.1.5). Catalysed by urease subunit alpha: ureC (SD1155_01105); urease subunit beta: SD1155_01100; urease subunit gamma: SD1155_01095.
  Carbamoyl phosphate => HCO3- + Ammonia. ATP + Ammonia + HCO3- <=> ADP + Carbamoyl phosphate + H2O (R00150, EC 2.7.2.2). Catalysed by carbamate kinase: arcC (SD1155_03660).
  ATP => dATP. ATP + Formate <=> dATP + CO2 + H2O (R11634, EC 1.1.98.6). Catalysed by ribonucleoside-triphosphate reductase (formate): SD1155_02910.
  GMP => IMP. IMP + Ammonia + NADP+ <=> GMP + NADPH + H+ (R01134, EC 1.7.1.7). Catalysed by GMP reductase: guaC (SD1155_08840).
  Guanine => GMP. GMP + Diphosphate <=> Guanine + 5-Phospho-alpha-D-ribose 1-diphosphate (R01229, EC 2.4.2.22, 2.4.2.8). Catalysed by hypoxanthine phosphoribosyltransferase: hpt; xanthine phosphoribosyltransferase: xpt.
  dGTP => dGMP. dGTP + H2O <=> dGMP + Diphosphate (R01855, EC 3.6.1.-). Catalysed by XTP/dITP diphosphohydrolase: SD1155_07990.
  Deoxyguanosine <=> dGMP. ATP + Deoxyguanosine <=> ADP + dGMP (R01967, EC 2.7.1.113). Catalysed by deoxyguanosine kinase: SD1155_05575.
  dGMP <=> dGDP. ATP + dGMP <=> ADP + dGDP (R02090, EC 2.7.4.8). Catalysed by guanylate kinase: SD1155_08210.
  N6-Succino-2-amino-2'-deoxyadenylate => dZMP. N6-Succino-2-amino-2'-deoxyadenylate <=> dZMP + Fumarate (R12851, EC 4.3.2.2). Catalysed by adenylosuccinate lyase: SD1155_11565.
  dZMP => dZDP. dZMP + ATP <=> dZDP + ADP (R12852, EC 2.7.4.8). Catalysed by guanylate kinase: SD1155_08210.
  dZDP => dZTP. dZDP + ATP <=> dZTP + ADP (R12853, EC 2.7.4.6). Catalysed by nucleoside-diphosphate kinase: SD1155_09460.
  Deoxyguanosine <=> Guanine. Deoxyguanosine + Orthophosphate <=> Guanine + 2-Deoxy-D-ribose 1-phosphate (R01969, EC 2.4.2.1). Catalysed by purine-nucleoside phosphorylase: deoD.
  GTP => Guanosine 3'-diphosphate 5'-triphosphate. ATP + GTP <=> AMP + Guanosine 3'-diphosphate 5'-triphosphate (R00429, EC 2.7.6.5). Catalysed by GTP diphosphokinase / guanosine-3',5'-bis(diphosphate) 3'-diphosphatase: SD1155_10230; GTP pyrophosphokinase: SD1155_02225, SD1155_07350.
  Guanosine 3'-diphosphate 5'-triphosphate <=> Guanosine 3',5'-bis(diphosphate). Guanosine 3'-diphosphate 5'-triphosphate + H2O <=> Guanosine 3',5'-bis(diphosphate) + Orthophosphate (R03409, EC 3.6.1.11, 3.6.1.40). Catalysed by exopolyphosphatase / guanosine-5'-triphosphate,3'-diphosphate pyrophosphatase: ppx (SD1155_02105).
  Guanosine 3',5'-bis(diphosphate) <=> GDP. Guanosine 3',5'-bis(diphosphate) + H2O <=> GDP + Diphosphate (R00336, EC 3.1.7.2). Catalysed by GTP diphosphokinase / guanosine-3',5'-bis(diphosphate) 3'-diphosphatase: SD1155_10230.
  GTP => dGTP. GTP + Formate <=> dGTP + CO2 + H2O (R11633, EC 1.1.98.6). Catalysed by ribonucleoside-triphosphate reductase (formate): SD1155_02910.
  IDP <=> ITP. ATP + IDP <=> ADP + ITP (R00722, EC 2.7.4.6). Catalysed by nucleoside-diphosphate kinase: SD1155_09460.
  ITP => IMP. ITP + H2O <=> IMP + Diphosphate (R00720, EC 3.6.1.66). Catalysed by XTP/dITP diphosphohydrolase: SD1155_07990.
  ADP-ribose => D-Ribose 5-phosphate. ADP-ribose + H2O <=> AMP + D-Ribose 5-phosphate (R01054, EC 3.6.1.13, 3.6.1.-). Catalysed by ADP-ribose diphosphatase: SD1155_09580.
  alpha-D-Ribose 1-phosphate <=> D-Ribose 5-phosphate (R01057, EC 5.4.2.2, 5.4.2.7). Catalysed by phosphoglucomutase: SD1155_02175; phosphopentomutase: deoB (SD1155_00390).
  XTP => Xanthosine 5'-phosphate. XTP + H2O <=> Xanthosine 5'-phosphate + Diphosphate (R02720, EC 3.6.1.66). Catalysed by XTP/dITP diphosphohydrolase: SD1155_07990.
  dIDP <=> dITP. ATP + dIDP <=> ADP + dITP (R03530, EC 2.7.4.6). Catalysed by nucleoside-diphosphate kinase: SD1155_09460.
  dITP => 2'-Deoxyinosine 5'-phosphate. dITP + H2O <=> 2'-Deoxyinosine 5'-phosphate + Diphosphate (R03531, EC 3.6.1.66). Catalysed by XTP/dITP diphosphohydrolase: SD1155_07990.
  2',3'-Cyclic AMP => 3'-AMP. 2',3'-Cyclic AMP + H2O <=> 3'-AMP (R03537, EC 3.1.4.16). Catalysed by 2',3'-cyclic-nucleotide 2'-phosphodiesterase / 3'-nucleotidase: SD1155_03195; 2',3'-cyclic-nucleotide 2'-phosphodiesterase: SD1155_08605.
  3'-AMP => Adenosine. 3'-AMP + H2O <=> Adenosine + Orthophosphate (R01562, EC 3.1.3.6). Catalysed by 2',3'-cyclic-nucleotide 2'-phosphodiesterase / 3'-nucleotidase: SD1155_03195.
  2',3'-Cyclic GMP => Guanosine 3'-phosphate. 2',3'-Cyclic GMP + H2O <=> Guanosine 3'-phosphate (R05135, EC 3.1.4.16). Catalysed by 2',3'-cyclic-nucleotide 2'-phosphodiesterase / 3'-nucleotidase: SD1155_03195; 2',3'-cyclic-nucleotide 2'-phosphodiesterase: SD1155_08605.
  Guanosine 3'-phosphate => Guanosine. Guanosine 3'-phosphate + H2O <=> Guanosine + Orthophosphate (R02148, EC 3.1.3.6). Catalysed by 2',3'-cyclic-nucleotide 2'-phosphodiesterase / 3'-nucleotidase: SD1155_03195.
  Sulfate => Adenylyl sulfate. ATP + Sulfate <=> Diphosphate + Adenylyl sulfate (R00529, EC 2.7.7.4). Catalysed by sulfate adenylyltransferase: sat (SD1155_02930).
  Adenylyl sulfate => 3'-Phosphoadenylyl sulfate. ATP + Adenylyl sulfate <=> ADP + 3'-Phosphoadenylyl sulfate (R00509, EC 2.7.1.25). Catalysed by adenylylsulfate kinase: cysC (SD1155_02925).

## Modules complete in this genome
  De novo purine biosynthesis, PRPP + glutamine => IMP (M00048)
  Adenine ribonucleotide biosynthesis, IMP => ADP,ATP (M00049)
  Guanine ribonucleotide biosynthesis, IMP => GDP,GTP (M00050)
  Deoxyribonucleotide biosynthesis, ADP/GDP/CDP/UDP => dATP/dGTP/dCTP/dUTP (M00053)
  PRPP biosynthesis, ribose-5P => PRPP (M00005)
